A KEGG organism pathway
Organism: Vigna angularis (adzuki bean) (Eukaryotes > Plants > Eudicots > Pea family)
The steps and any description are KEGG's general ones. This genome's genes are matched to them by orthology.

## Reaction sequence 1
Step 1: 1D-myo-Inositol 1,3,4-trisphosphate => 1D-myo-Inositol 1,3,4,6-tetrakisphosphate. ATP + 1D-myo-Inositol 1,3,4-trisphosphate <=> ADP + 1D-myo-Inositol 1,3,4,6-tetrakisphosphate (R03429, EC 2.7.1.159). Catalysed by inositol-1,3,4-trisphosphate 5/6-kinase / inositol-tetrakisphosphate 1-kinase: 108324293, 108331691, 108331730, 108335333, 108344323; inositol-1,3,4-trisphosphate 5/6-kinase: 108327717.
Step 2: 1D-myo-Inositol 1,3,4,6-tetrakisphosphate => 1D-myo-Inositol 1,3,4,5,6-pentakisphosphate. ATP + 1D-myo-Inositol 1,3,4,6-tetrakisphosphate <=> ADP + 1D-myo-Inositol 1,3,4,5,6-pentakisphosphate (R03478, EC 2.7.1.140). Catalysed by inositol-polyphosphate multikinase: 108320741.
Step 3: 1D-myo-Inositol 1,3,4,5,6-pentakisphosphate => Phytic acid. Phytic acid + ADP <=> 1D-myo-Inositol 1,3,4,5,6-pentakisphosphate + ATP (R05202, EC 2.7.1.158). Catalysed by inositol-pentakisphosphate 2-kinase: 108336251, 108343188.

## Reaction sequence 2 (genes listed for only part of it)
Step 1: 1-Phosphatidyl-D-myo-inositol => 1-Phosphatidyl-1D-myo-inositol 4-phosphate. ATP + 1-Phosphatidyl-D-myo-inositol <=> ADP + 1-Phosphatidyl-1D-myo-inositol 4-phosphate (R03361, EC 2.7.1.67). Catalysed by phosphatidylinositol 4-kinase A: 108331426; phosphatidylinositol 4-kinase B: 108331463, 108343917.
Step 2: 1-Phosphatidyl-1D-myo-inositol 4-phosphate => 1-Phosphatidyl-D-myo-inositol 4,5-bisphosphate. ATP + 1-Phosphatidyl-1D-myo-inositol 4-phosphate <=> ADP + 1-Phosphatidyl-D-myo-inositol 4,5-bisphosphate (R03469, EC 2.7.1.68). Catalysed by 1-phosphatidylinositol-4-phosphate 5-kinase: 108318719, 108320970, 108320997, 108322466, 108326010, 108328402, 108331901, 108332116, 108333557, 108339698, 108343441.
Step 3: 1-Phosphatidyl-D-myo-inositol 4,5-bisphosphate => D-myo-Inositol 1,4,5-trisphosphate. 1-Phosphatidyl-D-myo-inositol 4,5-bisphosphate + H2O <=> D-myo-Inositol 1,4,5-trisphosphate + 1,2-Diacyl-sn-glycerol (R03435, EC 3.1.4.11). Catalysed by phosphatidylinositol phospholipase C, delta: 108326859, 108327843, 108329771, 108337111, 108337350, 108337572, 108338381.
Step 4: D-myo-Inositol 1,4,5-trisphosphate => 1D-myo-Inositol 1,3,4,5-tetrakisphosphate. Reaction R03433. No gene is listed for this step.

## Further reactions
  1D-myo-Inositol 1,3,4,5-tetrakisphosphate => 1D-myo-Inositol 1,3,4-trisphosphate. 1D-myo-Inositol 1,3,4,5-tetrakisphosphate + H2O <=> 1D-myo-Inositol 1,3,4-trisphosphate + Orthophosphate (R03430, EC 3.1.3.56). Catalysed by type I inositol polyphosphate 5-phosphatase IP5P1/2: 108323845, 108336054.
  1D-myo-Inositol 1,3,4-trisphosphate => D-myo-Inositol 3,4-bisphosphate. 1D-myo-Inositol 1,3,4-trisphosphate + H2O <=> D-myo-Inositol 3,4-bisphosphate + Orthophosphate (R03427, EC 3.1.3.57). Catalysed by 3'(2'), 5'-bisphosphate nucleotidase / inositol polyphosphate 1-phosphatase: 108347870.
  1D-myo-Inositol 3-phosphate => myo-Inositol. 1D-myo-Inositol 3-phosphate + H2O <=> myo-Inositol + Orthophosphate (R01187, EC 3.1.3.25). Catalysed by myo-inositol-1(or 4)-monophosphatase: 108331761; inositol-phosphate phosphatase / L-galactose 1-phosphate phosphatase: 108332122, 108341122; inositol-phosphate phosphatase / L-galactose 1-phosphate phosphatase / histidinol-phosphatase: 108330818.
  1-Phosphatidyl-D-myo-inositol => Inositol 1-phosphate. 1-Phosphatidyl-D-myo-inositol + H2O <=> Inositol 1-phosphate + 1,2-Diacyl-sn-glycerol (R03332, EC 3.1.4.11, 3.1.4.3). Catalysed by phospholipase C: 108319795, 108332168, 108343479, 108347144; phosphatidylinositol phospholipase C, delta: 108326859, 108327843, 108329771, 108337111, 108337350, 108337572, 108338381.
  Inositol 1-phosphate => myo-Inositol. Inositol 1-phosphate + H2O <=> myo-Inositol + Orthophosphate (R01185, EC 3.1.3.25). Catalysed by myo-inositol-1(or 4)-monophosphatase: 108331761; inositol-phosphate phosphatase / L-galactose 1-phosphate phosphatase: 108332122, 108341122; inositol-phosphate phosphatase / L-galactose 1-phosphate phosphatase / histidinol-phosphatase: 108330818.
  3-Oxopropanoate => Acetyl-CoA. 3-Oxopropanoate + CoA + NAD+ <=> Acetyl-CoA + CO2 + NADH + H+ (R00705, EC 1.2.1.18, 1.2.1.27). Catalysed by malonate-semialdehyde dehydrogenase (acetylating) / methylmalonate-semialdehyde dehydrogenase: 108320304.
  3-Oxopropanoate => Acetyl-CoA. 3-Oxopropanoate + CoA + NADP+ <=> Acetyl-CoA + CO2 + NADPH + H+ (R00706, EC 1.2.1.18). Catalysed by malonate-semialdehyde dehydrogenase (acetylating) / methylmalonate-semialdehyde dehydrogenase: 108320304.
  Glycerone phosphate => D-Glyceraldehyde 3-phosphate. D-Glyceraldehyde 3-phosphate <=> Glycerone phosphate (R01015, EC 5.3.1.1). Catalysed by triosephosphate isomerase (TIM): 108322471, 108334380.
  myo-Inositol => D-Glucuronate. myo-Inositol + Oxygen <=> D-Glucuronate + H2O (R01184, EC 1.13.99.1). Catalysed by inositol oxygenase: 108320485, 108347045.
  myo-Inositol => 1-Phosphatidyl-D-myo-inositol. CDP-diacylglycerol + myo-Inositol <=> CMP + 1-Phosphatidyl-D-myo-inositol (R01802, EC 2.7.8.11). Catalysed by CDP-diacylglycerol--inositol 3-phosphatidyltransferase: 108339010.
  1-Phosphatidyl-D-myo-inositol => 1-Phosphatidyl-1D-myo-inositol 3-phosphate. ATP + 1-Phosphatidyl-D-myo-inositol <=> ADP + 1-Phosphatidyl-1D-myo-inositol 3-phosphate (R03362, EC 2.7.1.137). Catalysed by phosphatidylinositol 3-kinase: 108335910.
  1-Phosphatidyl-1D-myo-inositol 3-phosphate => 1-Phosphatidyl-D-myo-inositol. 1-Phosphatidyl-1D-myo-inositol 3-phosphate + H2O <=> 1-Phosphatidyl-D-myo-inositol + Orthophosphate (R03363, EC 3.1.3.67). Catalysed by phosphatidylinositol-3,4,5-trisphosphate 3-phosphatase and dual-specificity protein phosphatase PTEN: 108322071, 108328909, 108335944.
  Phosphatidylinositol-3,4,5-trisphosphate => 1-Phosphatidyl-D-myo-inositol 4,5-bisphosphate. Phosphatidylinositol-3,4,5-trisphosphate + H2O <=> 1-Phosphatidyl-D-myo-inositol 4,5-bisphosphate + Orthophosphate (R04513, EC 3.1.3.67). Catalysed by phosphatidylinositol-3,4,5-trisphosphate 3-phosphatase and dual-specificity protein phosphatase PTEN: 108322071, 108328909, 108335944.
  1-Phosphatidyl-1D-myo-inositol 3-phosphate => 1-Phosphatidyl-1D-myo-inositol 3,5-bisphosphate. ATP + 1-Phosphatidyl-1D-myo-inositol 3-phosphate <=> ADP + 1-Phosphatidyl-1D-myo-inositol 3,5-bisphosphate (R05802, EC 2.7.1.150). Catalysed by 1-phosphatidylinositol-3-phosphate 5-kinase: 108326069, 108342837, 108343031, 108347388.
  1-Phosphatidyl-1D-myo-inositol 3,5-bisphosphate => 1-Phosphatidyl-1D-myo-inositol 5-phosphate. 1-Phosphatidyl-1D-myo-inositol 3,5-bisphosphate + H2O <=> 1-Phosphatidyl-1D-myo-inositol 5-phosphate + Orthophosphate (R10928, EC 3.1.3.95). Catalysed by myotubularin-related protein 1/2: 108326121.
  1-Phosphatidyl-1D-myo-inositol 3,5-bisphosphate => 1-Phosphatidyl-1D-myo-inositol 3-phosphate. 1-Phosphatidyl-1D-myo-inositol 3,5-bisphosphate + H2O <=> 1-Phosphatidyl-1D-myo-inositol 3-phosphate + Orthophosphate (R12124, EC 3.1.3.-). Catalysed by phosphatidylinositol 3,5-bisphosphate 5-phosphatase: 108331531, 108340283, 108344439, 108344756, 108347406.
  1-Phosphatidyl-1D-myo-inositol 4-phosphate => 1-Phosphatidyl-D-myo-inositol. 1-Phosphatidyl-1D-myo-inositol 4-phosphate + H2O <=> 1-Phosphatidyl-D-myo-inositol + Orthophosphate (R11680, EC 3.1.3.-). Catalysed by phosphatidylinositol 4-phosphatase: 108328464, 108329631, 108335971.
  myo-Inositol => 1D-myo-Inositol 3-phosphate. ATP + myo-Inositol <=> ADP + 1D-myo-Inositol 3-phosphate (R07279, EC 2.7.1.64). Catalysed by 1D-myo-inositol 3-kinase: 108338595, 128195959.
  D-myo-Inositol 1,4,5-trisphosphate => 1D-myo-Inositol 1,4-bisphosphate. D-myo-Inositol 1,4,5-trisphosphate + H2O <=> 1D-myo-Inositol 1,4-bisphosphate + Orthophosphate (R03394, EC 3.1.3.56). Catalysed by type I inositol polyphosphate 5-phosphatase IP5P1/2: 108323845, 108336054.
  1D-myo-Inositol 1,4-bisphosphate => myo-Inositol 4-phosphate. 1D-myo-Inositol 1,4-bisphosphate + H2O <=> myo-Inositol 4-phosphate + Orthophosphate (R03393, EC 3.1.3.57). Catalysed by 3'(2'), 5'-bisphosphate nucleotidase / inositol polyphosphate 1-phosphatase: 108347870.
  myo-Inositol 4-phosphate => myo-Inositol. myo-Inositol 4-phosphate + H2O <=> myo-Inositol + Orthophosphate (R01186, EC 3.1.3.25). Catalysed by myo-inositol-1(or 4)-monophosphatase: 108331761; inositol-phosphate phosphatase / L-galactose 1-phosphate phosphatase: 108332122, 108341122; inositol-phosphate phosphatase / L-galactose 1-phosphate phosphatase / histidinol-phosphatase: 108330818.
  D-myo-Inositol 1,4,5-trisphosphate => 1D-myo-Inositol 1,4,5,6-tetrakisphosphate. ATP + D-myo-Inositol 1,4,5-trisphosphate <=> ADP + 1D-myo-Inositol 1,4,5,6-tetrakisphosphate (R05800, EC 2.7.1.151). Catalysed by inositol-polyphosphate multikinase: 108320741.
  1D-myo-Inositol 1,4,5,6-tetrakisphosphate => 1D-myo-Inositol 1,3,4,5,6-pentakisphosphate. ATP + 1D-myo-Inositol 1,4,5,6-tetrakisphosphate <=> ADP + 1D-myo-Inositol 1,3,4,5,6-pentakisphosphate (R05801, EC 2.7.1.151). Catalysed by inositol-polyphosphate multikinase: 108320741.
  1D-myo-Inositol 1,3,4,5-tetrakisphosphate => D-myo-Inositol 1,4,5-trisphosphate. 1D-myo-Inositol 1,3,4,5-tetrakisphosphate + H2O <=> D-myo-Inositol 1,4,5-trisphosphate + Orthophosphate (R03434, EC 3.1.3.62). Catalysed by multiple inositol-polyphosphate phosphatase / 2,3-bisphosphoglycerate 3-phosphatase: 108343523.
  1D-myo-Inositol 1,3,4-trisphosphate => 1D-myo-Inositol 1,3,4,5-tetrakisphosphate. ATP + 1D-myo-Inositol 1,3,4-trisphosphate <=> ADP + 1D-myo-Inositol 1,3,4,5-tetrakisphosphate (R03428, EC 2.7.1.159). Catalysed by inositol-1,3,4-trisphosphate 5/6-kinase / inositol-tetrakisphosphate 1-kinase: 108324293, 108331691, 108331730, 108335333, 108344323; inositol-1,3,4-trisphosphate 5/6-kinase: 108327717.
  Phytic acid => 1-Diphosinositol pentakisphosphate. ATP + Phytic acid <=> ADP + 1-Diphosinositol pentakisphosphate (R05799, EC 2.7.4.24). Catalysed by inositol-hexakisphosphate/diphosphoinositol-pentakisphosphate 1-kinase: 108328996, 108345984.
  5-PP-InsP5 => 1D-myo-Inositol 1,5-bis(diphosphate) 2,3,4,6-tetrakisphosphate. ATP + 5-PP-InsP5 <=> ADP + 1D-myo-Inositol 1,5-bis(diphosphate) 2,3,4,6-tetrakisphosphate (R08964, EC 2.7.4.24). Catalysed by inositol-hexakisphosphate/diphosphoinositol-pentakisphosphate 1-kinase: 108328996, 108345984.
  1D-myo-Inositol 3,4,5,6-tetrakisphosphate <=> 1D-myo-Inositol 1,3,4,5,6-pentakisphosphate. ATP + 1D-myo-Inositol 3,4,5,6-tetrakisphosphate <=> ADP + 1D-myo-Inositol 1,3,4,5,6-pentakisphosphate (R03479, EC 2.7.1.134). Catalysed by inositol-1,3,4-trisphosphate 5/6-kinase / inositol-tetrakisphosphate 1-kinase: 108324293, 108331691, 108331730, 108335333, 108344323.
  D-Glucose 6-phosphate <=> 1D-myo-Inositol 3-phosphate (R07324, EC 5.5.1.4). Catalysed by myo-inositol-1-phosphate synthase: 108321504, 108329030.

## Other genes on the map
  108345715: type IV inositol polyphosphate 5-phosphatase 9

The pathway described above: Inositol phosphate metabolism - Vigna angularis (adzuki bean)
KEGG pathway var00562
Class: Metabolism > Carbohydrate metabolism

## Modules complete in this genome
  Inositol phosphate metabolism, Ins(1,3,4)P3 => phytate (M00132)
  UDP-GlcA biosynthesis, myo-inositol => GlcA => UDP-GlcA (M00994)
